Lipoprotein biosynthesis (N-acyl transfer) in Oceanomicrobium pacificus

Class: Protein modification. Proteins placed by automatic annotation (unreviewed entries).

Member: apolipoprotein N-acyltransferase (EC 2.3.1.269). Genes: lnt (GSH16_03200, A0A6B0TZX6)
  N-terminal S-1,2-diacyl-sn-glyceryl-L-cysteinyl-[lipoprotein] + a glycerophospholipid = N-acyl-S-1,2-diacyl-sn-glyceryl-L-cysteinyl-[lipoprotein] + a 2-acyl-sn-glycero-3-phospholipid + H(+) [RHEA:48228]
